Erythritol degradation in Allobosea vaviloviae

Class: Carbohydrate metabolism. Proteins placed by automatic annotation (unreviewed entries).

Member: L-erythrulose-1-phosphate isomerase (EC 5.3.1.33). Genes: tpiA (AE618_22305, A0A0N0M978), tpiA (BHK69_20120, A0A1D7U4Y8)
  L-erythrulose 1-phosphate = D-erythrulose 4-phosphate [RHEA:49588]
